# Porphyrin metabolism - Mycoplasmoides gallisepticum CA06_2006.052-5-2P
KEGG pathway mgac00860
Organism: Mycoplasmoides gallisepticum CA06_2006.052-5-2P (Prokaryotes > Bacteria > Mycoplasmatota > Mycoplasmoides)
Projected from a reference pathway through KEGG orthologs, so not all of it need apply to this organism.
Class: Metabolism > Metabolism of cofactors and vitamins

Porphyrins are a group of chemical compounds with the backbone ring structure consisting of four linked pyrrole units. Metal complexes of porphyrins, as well as those of corrinoids with the one-carbon shorter ring structure, play important biological roles. They include iron-containing heme, magnesium-containing chlorophyll, nickel-containing coenzyme F430 and cobalt-containing cobamide (such as vitamin B12 coenzyme) as shown in this map.

Reactions:
- Heme => Biliverdin-IX-delta + Fe2+. Heme + 3 Reduced acceptor + 3 Oxygen <=> Biliverdin-IX-delta + CO + Fe2+ + 3 Acceptor + 3 H2O (R11816, EC 1.14.99.58). Catalysed by heme oxygenase (biliverdin-IX-beta and delta-forming): HFMG06CAA_0557.
- Heme => Biliverdin-IX-beta + Fe2+. Heme + 3 Reduced acceptor + 3 Oxygen <=> Biliverdin-IX-beta + CO + Fe2+ + 3 Acceptor + 3 H2O (R11817, EC 1.14.99.58). Catalysed by heme oxygenase (biliverdin-IX-beta and delta-forming): HFMG06CAA_0557.
